Organism: Acidianus hospitalis W1. Proteins placed by automatic annotation (unreviewed entries).

Other members. Genes: Ahos_1254 (F4B3V0)

Pathway: protein glycosylation (protein modification) in Acidianus hospitalis W1.
